One subsystem of EMBL GEMs Amycolatopsis taiwanensis DSM 45107, a genome-scale metabolic model of Amycolatopsis taiwanensis DSM 45107: 7 reactions and 5 genes.
The model file names no subsystems; reactions are grouped by the subsystem or pathway that their identifiers have in BiGG, VMH, KEGG or MetaCyc, so a group may be only a fragment of its pathway.

- CoA + H2O -> 2 H+ + Pantetheine 4'-phosphate + Adenosine 3',5'-bisphosphate in the cytosol. Acyl Carrier Protein Synthase (EC 3.6.1.-), encoded by WP_027942818.1.
- 4-Amino-5-hydroxymethyl-2-methylpyrimidine + CTP -> 4-Amino-2-methyl-5-phosphomethylpyrimidine + CDP + H+ in the cytosol. Hydroxymethylpyrimidine kinase (CTP), encoded by WP_027945737.1.
- 4-Amino-5-hydroxymethyl-2-methylpyrimidine + UTP -> 4-Amino-2-methyl-5-phosphomethylpyrimidine + H+ + UDP in the cytosol. Hydroxymethylpyrimidine kinase (UTP), encoded by WP_027945737.1.
- 4-Amino-5-hydroxymethyl-2-methylpyrimidine + GTP -> 4-Amino-2-methyl-5-phosphomethylpyrimidine + GDP + H+ in the cytosol. Hydroxymethylpyrimidine kinase (GTP), encoded by WP_027945737.1.
- 2-C-methyl-D-erythritol 2,4-cyclodiphosphate + H+ + Ferredoxin (reduced form 4:2) -> 1-hydroxy-2-methyl-2-(E)-butenyl 4-diphosphate + H2O + Ferredoxin (oxidized form 4:2) in the cytosol. 2C-methyl-D-erythritol 2,4 cyclodiphosphate dehydratase, encoded by WP_027946376.1.
- FADH2 + H+ + 5,10-Methylenetetrahydrofolate -> 5-Methyltetrahydrofolate + FAD in the cytosol. 5,10-methylenetetrahydrofolate reductase (FADH2) (EC 1.7.99.5), encoded by WP_063628875.1.
- D-4'-Phosphopantothenate + CTP + L-Cysteine -> N-((R)-4-Phosphopantothenoyl)-L-cysteine + CDP + H+ + Phosphate in the cytosol. Phosphopantothenate-cysteine ligase (EC 6.3.2.5), encoded by WP_027940727.1.

Subsystem: Vitamins and Cofactor Biosynthesis